AGORA2 Enterococcus saccharolyticus 30 1: Beta-alanine metabolism
Organism: Enterococcus saccharolyticus 30 1
5 reactions and 11 genes.

1. Aminobutyraldehyde Dehydrogenase (ABUTD), EC 1.2.1.-, 1.2.1.19, 1.2.1.3
   4-Aminobutanal + H2O + NAD+ => 4-Aminobutanoate + 2 H+ + NADH  (cytosol)
   Genes: WP_005472640.1 or HMPREF9478_RS11710
   Rhea 19108; KEGG R02549; MetaNetX MNXR95191

2. beta-Alanyl-CoA cmmonia-lyase (BACOAAL)
   beta-Alanyl-CoA <=> H+ + Ammonium + acryloyl-CoA(4-)  (cytosol)
   Genes: HMPREF9478_RS00375 or WP_005469789.1

3. N-(D-1-carboxyethyl)-beta-alanine:NAD+ oxidoreductase(beta-alanine-forming) (CEBALAOR)
   beta-Alanopine + H2O + NAD+ <=> beta-alanine + H+ + NADH + Pyruvate  (cytosol)
   Genes: WP_005471936.1 or WP_005472261.1 or HMPREF9478_RS10150 or HMPREF9478_RS08615

4. B-alanine-pyruvate aminotransferase (APATr), EC 2.6.1.18
   beta-alanine + Pyruvate <=> L-alanine + 3-oxopropanoate  (cytosol)
   Genes: WP_003126719.1
   MetaNetX MNXR738

5. N-Acetyl-beta-alanine amidohydrolase (NABALAAH)
   H2O + N-Acetyl-beta-alanine <=> Acetate + beta-alanine  (cytosol)
   Genes: HMPREF9478_RS11055 or WP_005472479.1

Genes: WP_005472640.1, HMPREF9478_RS11710, WP_003126719.1, HMPREF9478_RS00375, WP_005469789.1, WP_005471936.1, WP_005472261.1, HMPREF9478_RS10150, HMPREF9478_RS08615, HMPREF9478_RS11055, WP_005472479.1